L-phenylalanine biosynthesis in Robiginitalea myxolifaciens

Class: Amino-acid biosynthesis. Proteins placed by automatic annotation (unreviewed entries).

Sub-pathway: phenylpyruvate from prephenate
Step 1 of 1: prephenate dehydratase (EC 4.2.1.51). Genes: SAMN04490243_0509 (A0A1I6FRM4)
  prephenate + H(+) = 3-phenylpyruvate + CO2 + H2O [RHEA:21648]
